Pathway: Biosynthesis of various other secondary metabolites - Kangiella geojedonensis
KEGG pathway kge00997
Organism: Kangiella geojedonensis (Prokaryotes > Bacteria > other Gammaproteobacteria > Kangiella)
Projected from a reference pathway through KEGG orthologs, so not all of it need apply to this organism.
Class: Metabolism > Biosynthesis of other secondary metabolites

[Reactions]
* L-Lysine => N6-Hydroxy-L-lysine. L-Lysine + Oxygen + NADPH + H+ <=> N6-Hydroxy-L-lysine + NADP+ + H2O (R00448, EC 1.14.13.59). Catalysed by lysine N6-hydroxylase: TQ33_0707.
* N6-Hydroxy-L-lysine => N6-Acetyl-N6-hydroxy-L-lysine. Acetyl-CoA + N6-Hydroxy-L-lysine <=> CoA + N6-Acetyl-N6-hydroxy-L-lysine (R03168, EC 2.3.1.102). Catalysed by acetyl CoA:N6-hydroxylysine acetyl transferase: TQ33_0709.
* N6-Acetyl-N6-hydroxy-L-lysine => N2-Citryl-N6-acetyl-N6-hydroxy-L-lysine. Citrate + N6-Acetyl-N6-hydroxy-L-lysine + ATP <=> N2-Citryl-N6-acetyl-N6-hydroxy-L-lysine + AMP + Diphosphate (R10090, EC 6.3.2.38). Catalysed by N2-citryl-N6-acetyl-N6-hydroxylysine synthase: TQ33_0710.
* N2-Citryl-N6-acetyl-N6-hydroxy-L-lysine => Aerobactin. N2-Citryl-N6-acetyl-N6-hydroxy-L-lysine + N6-Acetyl-N6-hydroxy-L-lysine + ATP <=> Aerobactin + AMP + Diphosphate (R10091, EC 6.3.2.39). Catalysed by aerobactin synthase: TQ33_0708.
